Tyrosine metabolism in Hyalangium minutum DSM 14724
Subsystem of EMBL GEMs Hyalangium minutum DSM 14724, a genome-scale metabolic model of Hyalangium minutum DSM 14724. It holds 7 reactions and 7 genes.
The model file names no subsystems; reactions are grouped by the subsystem or pathway that their identifiers have in BiGG, VMH, KEGG or MetaCyc, so a group may be only a fragment of its pathway.

1. 4 Hydroxyphenylpyruvateoxygen oxidoreductase, EC 1.13.11.27
   3-(4-Hydroxyphenyl)pyruvate + O2 -> CO2 + Homogentisate  (cytosol)
   Genes: WP_044194131.1 or WP_044196958.1

2. Homogentisateoxygen 1 2 oxidoreductase  decyclizing, EC 1.13.11.5
   O2 + Homogentisate -> H+ + 4 Maleylacetoacetate  (cytosol)
   Genes: WP_044196960.1

3. Maleylacetoacetate isomerase, EC 5.2.1.2
   4 Maleylacetoacetate -> 4 Fumarylacetoacetate  (cytosol)
   Genes: WP_044196956.1

4. Fumarylacetoacetase, EC 3.7.1.2
   H2O + 4 Fumarylacetoacetate -> Acetoacetate + Fumarate + H+  (cytosol)

5. 5 carboxymethyl 2 hydroxymuconate delta isomerase, EC 5.3.3.10
   5-Carboxymethyl-2-hydroxymuconate -> 5-Carboxy-2-oxohept-3-enedioate  (cytosol)

6. 2-hydroxyhepta-2,4-diene-1,7-dioate isomerase
   2-Hydroxyhepta-2-4-dienedioate <-> 2-Oxohept-3-ene-1,7-dioate  (cytosol)
   Genes: WP_044196743.1

7. 2-oxo-hept-3-ene-1,7-dioate hydratase, EC 4.2.1.-
   H2O + 2-Oxohept-3-ene-1,7-dioate -> 2,4-Dihydroxyhept-2-enedioate  (cytosol)
   Genes: WP_044194949.1 or WP_044197761.1

Genes: WP_044194131.1, WP_044196958.1, WP_044196960.1, WP_044196743.1, WP_044196956.1, WP_044194949.1, WP_044197761.1